Organism: Parvibium lacunae. Proteins placed by automatic annotation (unreviewed entries).

Member: dTDP-4-dehydrorhamnose 3,5-epimerase (EC 5.1.3.13). Genes: rfbC (DU000_08090, A0A368L1R1)
  dTDP-4-dehydro-6-deoxy-alpha-D-glucose = dTDP-4-dehydro-beta-L-rhamnose [RHEA:16969]
Member: dTDP-4-dehydrorhamnose reductase (EC 1.1.1.133). Genes: rfbD (DU000_08015, A0A368L2R0)
  dTDP-beta-L-rhamnose + NADP(+) = dTDP-4-dehydro-beta-L-rhamnose + NADPH + H(+) [RHEA:21796]

Pathway: dTDP-L-rhamnose biosynthesis (carbohydrate biosynthesis) in Parvibium lacunae.
